Organism: Photobacterium indicum. Proteins placed by automatic annotation (unreviewed entries).

Sub-pathway: D-glyceraldehyde 3-phosphate and glycerone phosphate from D-glucose
Step 2 of 4: glucose-6-phosphate isomerase (EC 5.3.1.9). Genes: pgi (C9J47_26260, A0A2T3L167), C9J47_05065 (A0A2T3LEW5)
  alpha-D-glucose 6-phosphate = beta-D-fructose 6-phosphate [RHEA:11816]
Step 3 of 4: 6-phosphofructokinase (EC 2.7.1.11). Genes: pfkA (C9J47_16865, A0A2T3L6G0)
  beta-D-fructose 6-phosphate + ATP = beta-D-fructose 1,6-bisphosphate + ADP + H(+) [RHEA:16109]
Step 4 of 4: fructose-bisphosphate aldolase (EC 4.1.2.13). Genes: C9J47_26005 (A0A2T3L1F7)
  beta-D-fructose 1,6-bisphosphate = D-glyceraldehyde 3-phosphate + dihydroxyacetone phosphate [RHEA:14729]

Sub-pathway: D-glyceraldehyde 3-phosphate from glycerone phosphate
Step 1 of 1: triose-phosphate isomerase (EC 5.3.1.1). Genes: tpiA (C9J47_16870, A0A2T3L6G4)
  D-glyceraldehyde 3-phosphate = dihydroxyacetone phosphate [RHEA:18585]

Sub-pathway: pyruvate from D-glyceraldehyde 3-phosphate
Step 2 of 5: phosphoglycerate kinase (EC 2.7.2.3). Genes: pgk (C9J47_26010, A0A2T3L1H9)
  (2R)-3-phosphoglycerate + ATP = (2R)-3-phospho-glyceroyl phosphate + ADP [RHEA:14801]
Step 3 of 5: phosphoglycerate mutase (2,3-diphosphoglycerate-dependent) (EC 5.4.2.11); phosphoglycerate mutase (2,3-diphosphoglycerate-independent) (EC 5.4.2.12). Genes: gpmI (C9J47_16820, A0A2T3L6E7)
  (2R)-2-phosphoglycerate = (2R)-3-phosphoglycerate [RHEA:15901]
Step 4 of 5: phosphopyruvate hydratase (EC 4.2.1.11). Genes: eno (C9J47_25790, A0A2T3L1C6)
  (2R)-2-phosphoglycerate = phosphoenolpyruvate + H2O [RHEA:10164]
Step 5 of 5: pyruvate kinase (EC 2.7.1.40). Genes: pyk (C9J47_22685, A0A2T3L2S8), C9J47_22265 (A0A2T3L3B4)
  pyruvate + ATP = phosphoenolpyruvate + ADP + H(+) [RHEA:18157]

Pathway: glycolysis (carbohydrate degradation) in Photobacterium indicum.
